Pathway: Carbapenem biosynthesis - Polaromonas vacuolata
KEGG pathway pvac00332
Organism: Polaromonas vacuolata (Prokaryotes > Bacteria > Betaproteobacteria > Polaromonas)
The steps and any description are KEGG's general ones. This genome's genes are matched to them by orthology.
Class: Metabolism > Biosynthesis of other secondary metabolites

Reactions:
L-Glutamate => L-Glutamyl 5-phosphate. ATP + L-Glutamate <=> ADP + L-Glutamyl 5-phosphate (R00239, EC 2.7.2.11). Catalysed by glutamate 5-kinase: proB (HC248_00520).
L-Glutamyl 5-phosphate => L-Glutamate 5-semialdehyde. L-Glutamate 5-semialdehyde + Orthophosphate + NADP+ <=> L-Glutamyl 5-phosphate + NADPH + H+ (R03313, EC 1.2.1.41). Catalysed by glutamate-5-semialdehyde dehydrogenase: proA_1 (HC248_00248).
